Organism: Acinetobacter wuhouensis. Proteins placed by automatic annotation (unreviewed entries).

Sub-pathway: adenosylcobalamin from cob(II)yrinate a,c-diamide
Step 2 of 7: corrinoid adenosyltransferase (EC 2.5.1.17). Genes: EXU28_17260 (A0A4V2DMN2)
  2 cob(II)alamin + reduced [electron-transfer flavoprotein] + 2 ATP = 2 adenosylcob(III)alamin + 2 triphosphate + oxidized [electron-transfer flavoprotein] + 3 H(+) [RHEA:28671]
  2 cob(II)yrinate a,c diamide + reduced [electron-transfer flavoprotein] + 2 ATP = 2 adenosylcob(III)yrinate a,c-diamide + 2 triphosphate + oxidized [electron-transfer flavoprotein] + 3 H(+) [RHEA:11528]
Step 5 of 7: adenosylcobinamide-phosphate guanylyltransferase (EC 2.7.7.62); adenosylcobinamide kinase (EC 2.7.1.156). Genes: cobU (EXU28_04090, A0A4V2DNC1)
  adenosylcob(III)inamide phosphate + GTP + H(+) = adenosylcob(III)inamide-GDP + diphosphate [RHEA:22712]
  adenosylcob(III)inamide + GTP = adenosylcob(III)inamide phosphate + GDP + H(+) [RHEA:15765]
  adenosylcob(III)inamide + ATP = adenosylcob(III)inamide phosphate + ADP + H(+) [RHEA:15769]
Step 7 of 7: adenosylcobinamide-GDP ribazoletransferase (EC 2.7.8.26). Genes: cobS (EXU28_04075, A0A4Q7ALT3)
  alpha-ribazole + adenosylcob(III)inamide-GDP = adenosylcob(III)alamin + GMP + H(+) [RHEA:16049]
  alpha-ribazole 5'-phosphate + adenosylcob(III)inamide-GDP = adenosylcob(III)alamin 5'-phosphate + GMP + H(+) [RHEA:23560]

Sub-pathway: precorrin-2 from uroporphyrinogen III
Step 1 of 1: uroporphyrinogen-III C-methyltransferase (EC 2.1.1.107); precorrin-2 dehydrogenase (EC 1.3.1.76); sirohydrochlorin ferrochelatase (EC 4.99.1.4). Genes: cobA (EXU28_05570, A0A4Q7AI45)
  uroporphyrinogen III + 2 S-adenosyl-L-methionine = precorrin-2 + 2 S-adenosyl-L-homocysteine + H(+) [RHEA:32459]
  precorrin-2 + NAD(+) = sirohydrochlorin + NADH + 2 H(+) [RHEA:15613]
  siroheme + 2 H(+) = sirohydrochlorin + Fe(2+) [RHEA:24360]

Pathway: adenosylcobalamin biosynthesis (cofactor biosynthesis) in Acinetobacter wuhouensis.
